Organism: Paenibacillus lautus. Proteins placed by automatic annotation (unreviewed entries).

Sub-pathway: glutaryl-CoA from L-lysine
Step 6 of 6: dihydrolipoyllysine-residue succinyltransferase (EC 2.3.1.61). Genes: odhB (D5F53_10175, A0A385TJ00)
  N(6)-[(R)-dihydrolipoyl]-L-lysyl-[protein] + succinyl-CoA = N(6)-[(R)-S(8)-succinyldihydrolipoyl]-L-lysyl-[protein] + CoA [RHEA:15213]

Pathway: L-lysine degradation via saccharopine pathway (amino-acid degradation) in Paenibacillus lautus.
